Organism: Conyzicola lurida. Proteins placed by automatic annotation (unreviewed entries).

Sub-pathway: D-glyceraldehyde 3-phosphate and glycerone phosphate from D-glucose
Step 2 of 4: glucose-6-phosphate isomerase (EC 5.3.1.9). Genes: pgi (HD599_000379, A0A841AK02), pgi (HD599_001466, A0A841AND7)
  alpha-D-glucose 6-phosphate = beta-D-fructose 6-phosphate [RHEA:11816]
Step 3 of 4: 6-phosphofructokinase (EC 2.7.1.11). Genes: pfkA (HD599_003174, A0A841AST3)
  beta-D-fructose 6-phosphate + ATP = beta-D-fructose 1,6-bisphosphate + ADP + H(+) [RHEA:16109]
Step 4 of 4: fructose-bisphosphate aldolase (EC 4.1.2.13). Genes: HD599_000652 (A0A841ALL9)
  beta-D-fructose 1,6-bisphosphate = D-glyceraldehyde 3-phosphate + dihydroxyacetone phosphate [RHEA:14729]

Sub-pathway: D-glyceraldehyde 3-phosphate from glycerone phosphate
Step 1 of 1: triose-phosphate isomerase (EC 5.3.1.1). Genes: HD599_000437 (A0A841AI54), HD599_000672 (A0A841ALP3), tpiA (HD599_001475, A0A841AMG8)
  D-glyceraldehyde 3-phosphate = dihydroxyacetone phosphate [RHEA:18585]

Sub-pathway: pyruvate from D-glyceraldehyde 3-phosphate
Step 2 of 5: phosphoglycerate kinase (EC 2.7.2.3). Genes: pgk (HD599_001476, A0A841ANE7)
  (2R)-3-phosphoglycerate + ATP = (2R)-3-phospho-glyceroyl phosphate + ADP [RHEA:14801]
Step 3 of 5: phosphoglycerate mutase (2,3-diphosphoglycerate-dependent) (EC 5.4.2.11); phosphoglycerate mutase (2,3-diphosphoglycerate-independent) (EC 5.4.2.12). Genes: gpmA (HD599_000307, A0A841AHT8)
  (2R)-2-phosphoglycerate = (2R)-3-phosphoglycerate [RHEA:15901]
Step 4 of 5: phosphopyruvate hydratase (EC 4.2.1.11). Genes: eno (HD599_000600, A0A841AGC4)
  (2R)-2-phosphoglycerate = phosphoenolpyruvate + H2O [RHEA:10164]
Step 5 of 5: pyruvate kinase (EC 2.7.1.40). Genes: HD599_001493 (A0A841AH56)
  pyruvate + ATP = phosphoenolpyruvate + ADP + H(+) [RHEA:18157]

Pathway: glycolysis (carbohydrate degradation) in Conyzicola lurida.
